Pathway: Methane metabolism - Pseudomonas syringae pv. tomato DC3000
KEGG pathway pst00680
Organism: Pseudomonas syringae pv. tomato DC3000 (Prokaryotes > Bacteria > other Gammaproteobacteria > Pseudomonas)
Genes are placed on KEGG's reference pathway by orthology. The organism may not use every step.
Class: Metabolism > Energy metabolism

[Serine biosynthesis, glycerate-3P => serine (module M00020, complete in this genome)]
1. 3-Phospho-D-glycerate => 3-Phosphonooxypyruvate. 3-Phospho-D-glycerate + NAD+ <=> 3-Phosphonooxypyruvate + NADH + H+ (R01513, EC 1.1.1.95). Catalysed by D-3-phosphoglycerate dehydrogenase / 2-oxoglutarate reductase: serA (PSPTO_5294).
2. 3-Phosphonooxypyruvate => O-Phospho-L-serine. O-Phospho-L-serine + 2-Oxoglutarate <=> 3-Phosphonooxypyruvate + L-Glutamate (R04173, EC 2.6.1.52). Catalysed by phosphoserine aminotransferase: serC (PSPTO_1746).
3. O-Phospho-L-serine => L-Serine. O-Phospho-L-serine + H2O <=> L-Serine + Orthophosphate (R00582, EC 3.1.3.3). Catalysed by phosphoserine phosphatase: PSPTO_4957; phosphoserine / homoserine phosphotransferase: PSPTO_2281.

[Formaldehyde assimilation, xylulose monophosphate pathway (module M00344, partly present)]
1. Formaldehyde => Glycerone. Reaction R01440. No gene is listed for this step.
2. Glycerone => Glycerone phosphate. Reaction R01011. No gene is listed for this step.
3. Glycerone phosphate <=> D-Fructose 1,6-bisphosphate. D-Fructose 1,6-bisphosphate <=> Glycerone phosphate + D-Glyceraldehyde 3-phosphate (R01068, EC 4.1.2.13). Catalysed by fructose-bisphosphate aldolase, class II: fba (PSPTO_0390).
4. D-Fructose 1,6-bisphosphate => D-Fructose 6-phosphate. D-Fructose 1,6-bisphosphate + H2O <=> D-Fructose 6-phosphate + Orthophosphate (R00762, EC 3.1.3.11). Catalysed by fructose-1,6-bisphosphatase I: fbp (PSPTO_5168).

[Further reactions]
Glycine => L-Serine. 5,10-Methylenetetrahydrofolate + Glycine + H2O <=> Tetrahydrofolate + L-Serine (R00945, EC 2.1.2.1). Catalysed by glycine hydroxymethyltransferase: glyA-2 (PSPTO_4632), glyA-1 (PSPTO_0461), PSPTO_2427.
2-Phospho-D-glycerate <=> Phosphoenolpyruvate. 2-Phospho-D-glycerate <=> Phosphoenolpyruvate + H2O (R00658, EC 4.2.1.11). Catalysed by enolase 1/2/3: eno-2 (PSPTO_4616), eno-1 (PSPTO_1554).
Phosphoenolpyruvate => Oxaloacetate. Orthophosphate + Oxaloacetate <=> H2O + Phosphoenolpyruvate + CO2 (R00345, EC 4.1.1.31). Catalysed by phosphoenolpyruvate carboxylase: ppc (PSPTO_1508).
Acetate <=> Acetyl phosphate. ATP + Acetate <=> ADP + Acetyl phosphate (R00315, EC 2.7.2.1). Catalysed by acetate kinase: tdcD (PSPTO_1669).
Acetyl phosphate <=> Acetyl-CoA. Acetyl-CoA + Orthophosphate <=> CoA + Acetyl phosphate (R00230, EC 2.3.1.8). Catalysed by phosphate acetyltransferase: pta (PSPTO_1169).
Acetate <=> Acetyl-CoA. ATP + Acetate + CoA <=> AMP + Diphosphate + Acetyl-CoA (R00235, EC 6.2.1.1). Catalysed by acetyl-CoA synthetase: acs (PSPTO_1825).
L-Serine => 5,10-Methylenetetrahydromethanopterin. L-Serine + 5,6,7,8-Tetrahydromethanopterin <=> 5,10-Methylenetetrahydromethanopterin + Glycine + H2O (R09099, EC 2.1.2.1). Catalysed by glycine hydroxymethyltransferase: glyA-2, glyA-1, PSPTO_2427.
2-Phospho-D-glycerate <=> 3-Phospho-D-glycerate (R01518, EC 5.4.2.12). Catalysed by 2,3-bisphosphoglycerate-independent phosphoglycerate mutase: gpmA (PSPTO_5327).
Pyruvate => Phosphoenolpyruvate. ATP + Pyruvate + H2O <=> AMP + Phosphoenolpyruvate + Orthophosphate (R00199, EC 2.7.9.2). Catalysed by pyruvate, water dikinase: ppsA (PSPTO_2292).
Formaldehyde => Formate. Formaldehyde + NAD+ + H2O <=> Formate + NADH + H+ (R00604, EC 1.2.1.46). Catalysed by glutathione-independent formaldehyde dehydrogenase: fdhA-1 (PSPTO_0455), fdhA-2 (PSPTO_2676).
S-(Hydroxymethyl)glutathione => S-Formylglutathione. S-(Hydroxymethyl)glutathione + NAD+ <=> S-Formylglutathione + NADH + H+ (R06983, EC 1.1.1.284). Catalysed by S-(hydroxymethyl)glutathione dehydrogenase / alcohol dehydrogenase: adhC (PSPTO_1558).
S-Formylglutathione => Formate. S-Formylglutathione + H2O <=> Formate + Glutathione (R00527, EC 3.1.2.12). Catalysed by S-formylglutathione hydrolase: PSPTO_1559.
Methylamine => N-Methyl-L-glutamate. Methylamine + L-Glutamate <=> Ammonia + N-Methyl-L-glutamate (R01586, EC 2.1.1.21). Catalysed by methylamine---glutamate N-methyltransferase subunit A: PSPTO_2583; methylamine---glutamate N-methyltransferase subunit B: PSPTO_2584; methylamine---glutamate N-methyltransferase subunit C: PSPTO_2585.

[Modules complete in this genome]
Serine biosynthesis, glycerate-3P => serine (M00020)
